RNA processing > pre-mRNA splicing > U2-type-intron-specific major spliceosome > U1 small nuclear ribonucleoprotein particle (snRNP) > protein factor (U1C)
Lonicera japonica, MapMan bin assignment (PLAZA 5.0)

Identifier: 16.2.1.1.3
Parent bin: RNA processing > pre-mRNA splicing > U2-type-intron-specific major spliceosome > U1 small nuclear ribonucleoprotein particle (snRNP)

Genes assigned to this bin (2):
- Lj3A810T51
- Lj2P1184T34
